phosphatidylglycerol biosynthesis II (non-plastidic)

Organism: Daucus carota subsp. Sativus
Source: CarrotCyc enzyme list, placed on PMN pathways by enzyme name (computationally predicted pathway/genome database)

Steps:
[CDP-diacylglycerol biosynthesis I]
1. glycerone phosphate + NAD(P)H + H+ => sn-glycerol 3-phosphate + NAD(P)+ (EC 1.1.1.94; GLYC3PDEHYDROGBIOSYN-RXN)
   no enzyme is linked to this step in the database
2. an acyl-CoA + sn-glycerol 3-phosphate => a 2-lysophosphatidate + coenzyme A (EC 2.3.1.15; RXN-1381)
   enzyme: acyl-CoA:sn-glycerol-3-phosphate 1-O-acyltransferase, encoded by DCAR_026580, DCAR_018720, DCAR_007117, DCAR_007118, DCAR_007121, DCAR_008221, DCAR_013970, DCAR_015672, DCAR_031071, DCAR_012329, DCAR_004271, DCAR_002880, DCAR_012328, DCAR_012327, DCAR_011721, DCAR_024029, DCAR_021315, DCAR_012326, DCAR_021378
3. an acyl-CoA + a 2-lysophosphatidate => a phosphatidate + coenzyme A (EC 2.3.1.51; RXN-1623)
   enzyme: acyl-CoA:1-acyl-sn-glycerol-3-phosphate 2-O-acyltransferase, encoded by DCAR_013851, DCAR_009941, DCAR_009039, DCAR_013581, DCAR_009944, DCAR_019504, DCAR_022098, DCAR_019396, DCAR_028212, DCAR_020472
4. CTP + a phosphatidate + H+ => a CDP-diacylglycerol + diphosphate (EC 2.7.7.41; CDPDIGLYSYN-RXN)
   enzyme: CTP:phosphatidate cytidyltransferase, encoded by DCAR_004881, DCAR_015887, DCAR_003756, DCAR_022588, DCAR_027847
5. a CDP-diacylglycerol + sn-glycerol 3-phosphate => CMP + a phosphatidylglycerophosphate + H+ (EC 2.7.8.5; PHOSPHAGLYPSYN-RXN)
   enzyme: phosphatidylglycerophosphate synthase, encoded by DCAR_015258, DCAR_027699
6. a phosphatidylglycerophosphate + H2O => a phosphatidylglycerol + phosphate (EC 3.1.3.27; PGPPHOSPHA-RXN)
   no enzyme is linked to this step in the database

Genes (36): DCAR_026580, DCAR_018720, DCAR_007117, DCAR_007118, DCAR_007121, DCAR_008221, DCAR_013970, DCAR_015672, DCAR_031071, DCAR_012329, DCAR_004271, DCAR_002880, DCAR_012328, DCAR_012327, DCAR_011721, DCAR_024029, DCAR_021315, DCAR_012326, DCAR_021378, DCAR_013851, DCAR_009941, DCAR_009039, DCAR_013581, DCAR_009944, DCAR_019504, DCAR_022098, DCAR_019396, DCAR_028212, DCAR_020472, DCAR_004881, DCAR_015887, DCAR_003756, DCAR_022588, DCAR_027847, DCAR_015258, DCAR_027699

Identifier: PWY4FS-8
Pathway class: Phosphatidylglycerol Biosynthesis
Sub-pathways: CDP-diacylglycerol biosynthesis I
Evidence in the reference record: computational

Summary (from the reference record of this pathway):
The biosynthesis of phosphatidylglycerol occurs at three subcellular locations, chloroplast, mitochondrion and ER. The chloroplastidic pathway (phosphatidylglycerol biosynthesis I (plastidic)) utilizes acyl-ACP as the acyl-donor [PMID 16774646], whereas the non-chloroplastidic pathway (depicted here) uses acyl-CoA as the acyl-donor.
